Coenzyme metabolism > tetrapyrrol biosynthesis > 5-aminolevulinic acid formation > glutamyl-tRNA reductase regulation > regulatory factor (GluTRBP)
Acer truncatum, MapMan bin assignment (PLAZA 5.0)

Identifier: 7.12.1.3.2
Parent bin: Coenzyme metabolism > tetrapyrrol biosynthesis > 5-aminolevulinic acid formation > glutamyl-tRNA reductase regulation

Genes assigned to this bin (1):
- Atru.chr1.2698
